Vitamins and Cofactor Biosynthesis in Marinobacter nitratireducens AK21
Subsystem of EMBL GEMs Marinobacter nitratireducens AK21, a genome-scale metabolic model of Marinobacter nitratireducens AK21. It holds 6 reactions and 3 genes.
The model file names no subsystems; reactions are grouped by the subsystem or pathway that their identifiers have in BiGG, VMH, KEGG or MetaCyc, so a group may be only a fragment of its pathway.

reaction | equation | compartment | EC | gene rule | PMID
Acyl Carrier Protein Synthase | CoA + H2O => 2 H+ + Pantetheine 4'-phosphate + Adenosine 3',5'-bisphosphate | cytosol | 3.6.1.- | WP_036131111.1 | -
Hydroxymethylpyrimidine kinase (CTP) | 4-Amino-5-hydroxymethyl-2-methylpyrimidine + CTP => 4-Amino-2-methyl-5-phosphomethylpyrimidine + CDP + H+ | cytosol | - | WP_036134360.1 | -
Hydroxymethylpyrimidine kinase (UTP) | 4-Amino-5-hydroxymethyl-2-methylpyrimidine + UTP => 4-Amino-2-methyl-5-phosphomethylpyrimidine + H+ + UDP | cytosol | - | WP_036134360.1 | -
Hydroxymethylpyrimidine kinase (GTP) | 4-Amino-5-hydroxymethyl-2-methylpyrimidine + GTP => 4-Amino-2-methyl-5-phosphomethylpyrimidine + GDP + H+ | cytosol | - | WP_036134360.1 | -
5,10-methylenetetrahydrofolate reductase (FADH2) | FADH2 + H+ + 5,10-Methylenetetrahydrofolate => 5-Methyltetrahydrofolate + FAD | cytosol | 1.7.99.5 | - | -
Phosphopantothenate-cysteine ligase | D-4'-Phosphopantothenate + CTP + L-Cysteine => N-((R)-4-Phosphopantothenoyl)-L-cysteine + CDP + H+ + Phosphate | cytosol | 6.3.2.5 | WP_036132777.1 | -

Genes: WP_036131111.1, WP_036134360.1, WP_036132777.1